EMBL GEMs Roseivivax jejudonensis CECT 8625: Anaplerotic Reactions
Organism: Roseivivax jejudonensis CECT 8625
5 reactions and 7 genes.
The model file names no subsystems; reactions are grouped by the subsystem or pathway that their identifiers have in BiGG, VMH, KEGG or MetaCyc, so a group may be only a fragment of its pathway.

1. Malate synthase, EC 2.3.3.9
   Acetyl-CoA + Glyoxylate + H2O → Coenzyme A + H+ + L-Malate  (cytosol)
   Genes: WP_085791986.1

2. Malic enzyme (NADP), EC 1.1.1.40
   L-Malate + Nicotinamide adenine dinucleotide phosphate → CO2 + Nicotinamide adenine dinucleotide phosphate - reduced + Pyruvate  (cytosol)
   Genes: WP_085792071.1

3. Inorganic diphosphatase, EC 3.6.1.1
   H2O + Diphosphate → H+ + 2 Phosphate  (cytosol)
   Genes: WP_085790359.1 or WP_085791136.1 or WP_085791530.1 or WP_085792495.1

4. Inorganic triphosphatase, EC 3.6.1.25
   H2O + Inorganic triphosphate → H+ + Phosphate + Diphosphate  (cytosol)
   Genes: WP_085791136.1 or WP_085791530.1

5. Phosphoenolpyruvate carboxykinase, EC 4.1.1.49
   ATP + Oxaloacetate → ADP + CO2 + Phosphoenolpyruvate  (cytosol)
   Genes: WP_085793304.1